Regulon: Brast06G035900 targets
Species: Brachypodium stacei
Database: PlantRegMap
Method: promoter scan with the factor's binding motif, no further support

Genes with the motif in their promoter (513):
Brast01G002800 Brast01G017900 Brast01G029800 Brast01G035600 Brast01G036100 Brast01G037400 Brast01G044600 Brast01G054600 Brast01G066800 Brast01G072700 Brast01G072800 Brast01G104100 Brast01G111200 Brast01G130700 Brast01G136400 Brast01G139100 Brast01G163400 Brast01G165500 Brast01G173400 Brast01G190900 Brast01G191000 Brast01G194300 Brast01G195100 Brast01G196600 Brast01G205300
Brast01G206700 Brast01G209700 Brast01G210400 Brast01G217400 Brast01G224500 Brast01G228400 Brast01G228800 Brast01G242000 Brast01G243900 Brast01G245300 Brast01G246200 Brast01G246800 Brast01G252300 Brast01G253600 Brast01G265600 Brast01G266400 Brast01G266600 Brast01G267000 Brast01G271000 Brast01G276600 Brast01G277600 Brast01G280000 Brast01G285100 Brast01G306700 Brast01G311100
Brast01G320500 Brast01G322900 Brast01G326200 Brast01G326900 Brast01G327700 Brast01G332900 Brast01G336200 Brast01G339600 Brast01G364400 Brast01G366700 Brast01G396900 Brast01G401800 Brast01G414100 Brast02G000600 Brast02G007000 Brast02G012700 Brast02G014200 Brast02G015800 Brast02G028000 Brast02G033200 Brast02G040700 Brast02G054900 Brast02G062900 Brast02G070500 Brast02G082800
Brast02G100300 Brast02G103900 Brast02G106600 Brast02G107200 Brast02G109500 Brast02G111300 Brast02G112700 Brast02G127400 Brast02G138500 Brast02G149700 Brast02G158900 Brast02G164400 Brast02G177900 Brast02G178300 Brast02G179000 Brast02G181200 Brast02G182500 Brast02G197100 Brast02G202600 Brast02G209100 Brast02G244500 Brast02G258900 Brast02G261400 Brast02G263800 Brast02G267600
Brast02G270500 Brast02G275400 Brast02G282200 Brast02G282300 Brast02G283500 Brast02G307200 Brast02G314700 Brast02G319000 Brast02G335200 Brast02G338500 Brast02G340100 Brast02G340200 Brast02G344800 Brast02G346600 Brast02G350300 Brast02G354700 Brast02G354800 Brast02G358200 Brast02G359300 Brast02G362300 Brast02G365600 Brast02G369900 Brast02G371600 Brast02G374000 Brast02G376500
Brast02G380600 Brast02G384200 Brast02G385200 Brast02G388900 Brast02G390200 Brast02G392600 Brast02G395600 Brast03G002600 Brast03G011900 Brast03G015200 Brast03G017800 Brast03G024700 Brast03G030900 Brast03G035900 Brast03G041500 Brast03G061800 Brast03G066000 Brast03G075700 Brast03G078500 Brast03G079300 Brast03G083600 Brast03G090600 Brast03G093100 Brast03G123100 Brast03G128600
Brast03G134300 Brast03G137600 Brast03G143500 Brast03G145600 Brast03G150500 Brast03G154900 Brast03G157800 Brast03G164100 Brast03G164900 Brast03G190400 Brast03G191200 Brast03G203000 Brast03G203400 Brast03G227100 Brast03G244600 Brast03G245200 Brast03G255500 Brast03G256400 Brast03G260700 Brast03G266900 Brast03G269400 Brast03G269800 Brast03G273400 Brast03G276800 Brast03G293800
Brast03G299700 Brast04G001600 Brast04G007900 Brast04G009000 Brast04G031400 Brast04G032900 Brast04G042000 Brast04G046900 Brast04G047500 Brast04G048600 Brast04G061600 Brast04G062500 Brast04G072000 Brast04G085300 Brast04G092300 Brast04G094000 Brast04G109100 Brast04G117900 Brast04G123000 Brast04G123100 Brast04G133400 Brast04G134700 Brast04G135800 Brast04G138800 Brast04G146200
Brast04G147600 Brast04G151500 Brast04G160900 Brast04G166400 Brast04G181700 Brast04G184500 Brast04G187400 Brast04G195900 Brast04G198000 Brast04G211400 Brast04G213800 Brast04G216800 Brast04G218600 Brast04G223600 Brast04G226200 Brast04G229700 Brast04G253400 Brast04G256800 Brast04G268200 Brast04G270900 Brast04G273600 Brast04G280700 Brast04G286400 Brast04G296200 Brast04G305900
Brast04G307500 Brast04G312500 Brast04G312600 Brast04G314300 Brast04G315900 Brast04G325200 Brast04G328100 Brast04G338800 Brast04G340700 Brast04G341000 Brast05G016000 Brast05G017700 Brast05G020100 Brast05G020400 Brast05G023900 Brast05G041100 Brast05G054400 Brast05G055900 Brast05G067500 Brast05G067600 Brast05G068100 Brast05G076800 Brast05G079700 Brast05G083800 Brast05G088600
Brast05G089800 Brast05G093200 Brast05G093500 Brast05G094800 Brast05G096100 Brast05G102700 Brast05G124900 Brast05G127000 Brast05G133900 Brast05G151300 Brast05G199400 Brast05G210000 Brast05G220200 Brast05G222200 Brast05G225300 Brast05G226300 Brast05G232900 Brast05G235500 Brast05G236000 Brast05G236200 Brast05G238100 Brast05G240800 Brast05G242300 Brast05G259400 Brast05G262900
Brast05G267300 Brast05G277400 Brast05G290600 Brast05G292500 Brast05G295100 Brast05G295600 Brast05G296800 Brast06G002800 Brast06G006400 Brast06G007200 Brast06G017700 Brast06G033000 Brast06G033400 Brast06G033500 Brast06G033600 Brast06G035400 Brast06G036600 Brast06G038000 Brast06G044400 Brast06G054800 Brast06G056200 Brast06G076000 Brast06G076500 Brast06G076600 Brast06G081000
Brast06G092800 Brast06G095100 Brast06G099800 Brast06G106700 Brast06G110200 Brast06G111200 Brast06G117900 Brast06G134000 Brast06G140100 Brast06G141300 Brast06G143100 Brast06G145900 Brast06G149200 Brast06G151500 Brast06G154700 Brast06G162600 Brast06G171100 Brast06G174900 Brast06G179100 Brast06G181200 Brast06G186400 Brast06G191500 Brast06G191700 Brast06G191800 Brast06G193400
Brast06G197000 Brast06G197500 Brast06G197900 Brast06G198900 Brast06G204500 Brast06G209600 Brast06G211100 Brast06G213700 Brast06G220400 Brast06G230200 Brast06G234600 Brast06G235000 Brast06G236400 Brast06G237700 Brast06G245700 Brast07G000700 Brast07G007500 Brast07G013700 Brast07G022900 Brast07G024100 Brast07G030500 Brast07G031500 Brast07G049100 Brast07G065400 Brast07G068700
Brast07G081700 Brast07G082700 Brast07G092200 Brast07G101200 Brast07G104300 Brast07G110600 Brast07G123000 Brast07G133700 Brast07G142000 Brast07G150500 Brast07G160800 Brast07G165800 Brast07G165900 Brast07G171600 Brast07G173900 Brast07G175300 Brast07G179800 Brast07G180000 Brast07G181600 Brast07G185700 Brast07G198800 Brast07G203400 Brast07G228900 Brast07G233000 Brast07G234000
Brast07G234700 Brast07G243800 Brast08G005400 Brast08G018500 Brast08G030400 Brast08G036100 Brast08G042900 Brast08G053200 Brast08G057400 Brast08G058700 Brast08G063400 Brast08G063800 Brast08G065100 Brast08G072500 Brast08G076600 Brast08G081400 Brast08G092100 Brast08G095400 Brast08G095800 Brast08G105200 Brast08G116800 Brast08G124200 Brast08G124300 Brast08G127700 Brast08G139400
Brast08G155300 Brast08G156400 Brast08G170100 Brast08G175000 Brast08G178700 Brast08G181800 Brast08G182800 Brast08G182900 Brast08G188000 Brast08G192000 Brast08G192900 Brast08G194100 Brast08G194600 Brast08G199300 Brast08G207200 Brast08G212100 Brast08G215000 Brast08G215700 Brast08G216000 Brast08G231300 Brast08G231400 Brast08G234700 Brast08G239100 Brast09G000900 Brast09G001100
Brast09G008600 Brast09G010200 Brast09G018000 Brast09G019700 Brast09G020700 Brast09G027200 Brast09G027700 Brast09G029500 Brast09G032400 Brast09G037500 Brast09G047900 Brast09G057700 Brast09G063400 Brast09G076000 Brast09G094400 Brast09G104700 Brast09G107900 Brast09G111100 Brast09G124800 Brast09G138500 Brast09G143700 Brast09G156900 Brast09G162900 Brast09G167500 Brast09G168100
Brast09G168600 Brast09G171000 Brast09G179000 Brast09G187100 Brast09G187200 Brast09G199800 Brast09G208600 Brast09G213300 Brast09G214100 Brast09G216800 Brast09G217100 Brast09G217900 Brast09G218800 Brast09G220800 Brast09G224600 Brast09G226100 Brast09G227000 Brast09G235700 Brast09G238000 Brast09G241700 Brast09G242000 Brast09G246100 Brast09G249300 Brast09G249500 Brast09G256200
Brast09G265000 Brast09G266600 Brast10G000200 Brast10G005800 Brast10G014000 Brast10G020600 Brast10G028000 Brast10G042300 Brast10G044300 Brast10G046000 Brast10G050200 Brast10G056500 Brast10G071900 Brast10G073100 Brast10G073800 Brast10G088100 Brast10G100600 Brast10G101600 Brast10G108600 Brast10G111000 Brast10G112200 Brast10G116600 Brast10G118300 Brast10G130700 Brast10G137500
Brast10G143800 Brast10G145400 Brast10G159400 Brast10G166000 Brast10G181500 Brast10G181700 Brast10G183100 Brast10G183300 Brast10G184000 Brast10G190200 Brast10G190800 Brast10G192300 Brast10G197100
